MapMan bin: RNA biosynthesis > RNA polymerase II-dependent transcription > transcription termination > R-loop removal > type-1A topoisomerase (TOP3b)
Species: Oryza sativa ssp. japonica
Database: MapMan bin assignment (PLAZA 5.0)
Identifier: 15.3.6.2.3
Parent bin: RNA biosynthesis > RNA polymerase II-dependent transcription > transcription termination > R-loop removal

Genes assigned to this bin (1):
- LOC4347482 (DNA topoisomerase 3-beta-like)
